Capsidiol biosynthesis

Organism: Oryza minuta
Source: Plant Reactome R-OMI-1119499; GO: phytoalexin biosynthetic process (GO:0052315)

Inferred computationally, by protein orthology, from the curated rice pathway; names of forms and residue numbers follow that pathway's proteins.

Part of: Secondary metabolism

Steps:

Reaction 1: trans-trans farnesyl diphosphate>5-epi-aristolochene+diphosphate
Equation: FAPP → 5-epi-aristolochene + PPi
Compartment: cytosol
Catalyst: Homologues of terpene synthase (LOC_OS03G31430.1), aristolochene synthase activity (EC 4.2.3.9)
Where:
  FAPP = 2-trans,6-trans-farnesyl diphosphate(3-)
  Homologues of terpene synthase (LOC_OS03G31430.1) = any of MiLcomp134769_c0_seq2, MiLcomp135626_c0_seq2, MiLcomp134769_c0_seq1, MiLcomp100422_c0_seq1, MiLcomp135626_c0_seq1, MiLcomp95937_c0_seq1, MiLcomp110650_c1_seq1, MiLcomp134769_c0_seq3

Members (8): MiLcomp100422_c0_seq1, MiLcomp110650_c1_seq1, MiLcomp134769_c0_seq1, MiLcomp134769_c0_seq2, MiLcomp134769_c0_seq3, MiLcomp135626_c0_seq1, MiLcomp135626_c0_seq2, MiLcomp95937_c0_seq1